D-Alanine metabolism in Alteromonas sp. (strain SN2)
Subsystem of Path2Models BMID000000141450, a genome-scale metabolic model of Alteromonas sp. (strain SN2). It holds 3 reactions and 6 genes.
The model assigns no subsystems; reactions are grouped by the KEGG pathway of their KEGG reaction, so a group may be only a fragment of its pathway. Arrows are two-way because the pipeline did not curate directions.

1. D-alanine:D-alanine ligase (ADP-forming) (MNXR614_i), EC 6.3.2.4
   H(+) + D-alanyl-D-alanine + ADP + phosphate <-> 2 D-alanine zwitterion + ATP  (intracellular)
   Genes: AMBT_RS02195 [ambt_02215] or MetaCyc_GHV1_452_MONOMER

2. D-Alanine:2-oxoglutarate aminotransferase (MNXR629_i), EC 2.6.1.21
   pyruvate + D-glutamate <-> D-alanine zwitterion + 2-oxoglutarate  (intracellular)
   Genes: AMBT_RS08985 [ambt_09200] or MetaCyc_GHV1_1840_MONOMER

3. alanine racemase (MNXR626_i), EC 5.1.1.1
   D-alanine zwitterion <-> L-alanine zwitterion  (intracellular)
   Genes: alr [ambt_15750] or MetaCyc_GHV1_3166_MONOMER